Oxidative phosphorylation - Oceanobacillus iheyensis
KEGG pathway oih00190
Organism: Oceanobacillus iheyensis (Prokaryotes > Bacteria > Bacilli > Oceanobacillus)
Derived from the reference map by orthology, which does not show that the pathway is active here.
Class: Metabolism > Energy metabolism

Reactions
* Succinate + Quinone => Fumarate + Hydroquinone. Quinone + Succinate <=> Hydroquinone + Fumarate (R02164, EC 1.3.5.1). Catalysed by succinate dehydrogenase flavoprotein subunit: sdhA (OB2113); succinate dehydrogenase iron-sulfur subunit: sdhB (OB2112); succinate dehydrogenase cytochrome b subunit: sdhC (OB2114).

Other genes on the map
* OB1365: NADH dehydrogenase [K03885; EC 1.6.5.9]
* OB2350: NADH dehydrogenase [K03885; EC 1.6.5.9]
* OB3117: NADH dehydrogenase [K03885; EC 1.6.5.9]
* qcrA (OB1776): menaquinol-cytochrome-c reductase iron-sulfur subunit [K03886; EC 7.1.1.8]
* qcrB (OB1775): menaquinol-cytochrome-c reductase cytochrome b subunit [K03887; EC 7.1.1.8]
* qcrC (OB1774): menaquinol-cytochrome-c reductase cytochrome b:c subunit [K03888; EC 7.1.1.8]
* ctaB (OB1436): cytochrome caa3 oxidase assembly factor (heme O synthetase) [K02257; EC 2.5.1.141]
* ctaF (OB1440): cytochrome c oxidase subunit IV (aa3 type) [K02277; EC 7.1.1.9]
* ctaE (OB1439): cytochrome c oxidase subunit III (aa3 type) [K02276; EC 7.1.1.9]
* OB1746: cytochrome c oxidase (bo3-type) subunit I [K02274; EC 7.1.1.9]
* ctaD (OB1438): cytochrome c oxidase subunit I (aa3 type) [K02274; EC 7.1.1.9]
* OB1745: cytochrome c oxidase (bo3-type) subunit II [K02275; EC 7.1.1.9]
* ctaC (OB1437): cytochrome c oxidase subunit II (aa3 type) [K02275; EC 7.1.1.9]
* ctaA (OB1435): cytochrome aa3 controlling protein [K02259; EC 1.17.99.9]
* OB2256: cytochrome aa3 quinol oxidase subunit IV [K02829; EC 7.1.1.5]
* qoxC (OB2255): cytochrome aa3 quinol oxidase subunit III [K02828; EC 7.1.1.5]
* qoxB (OB2254): cytochrome aa3 quinol oxidase subunit I [K02827; EC 7.1.1.5]
* qoxA (OB2253): cytochrome aa3 quinol oxidase subunit II [K02826; EC 7.1.1.5]
* OB1050: cytochrome d ubiquinol oxidase subunit I [K00425; EC 7.1.1.7]
* OB1049: cytochrome d ubiquinol oxidase subunit II [K00426; EC 7.1.1.7]
* atpA (OB2977): H(+)-transporting ATP synthase alpha chain [K02111; EC 7.1.2.2, 7.2.2.1]
* atpD (OB2975): H(+)-transporting ATP synthase beta chain [K02112; EC 7.1.2.2, 7.2.2.1]
* atpG (OB2976): H(+)-transporting ATP synthase gamma chain [K02115]
* atpH (OB2978): H(+)-transporting ATP synthase delta chain [K02113]
* atpC (OB2974): H(+)-transporting ATP synthase epsilon chain [K02114]
* atpB (OB2981): H(+)-transporting ATP synthase A chain [K02108]
* atpF (OB2979): H(+)-transporting ATP synthase B chain [K02109]
* atpE (OB2980): H(+)-transporting ATP synthase C chain [K02110]
* OB1018: manganese-dependent inorganic pyrophosphatase [K15986; EC 3.6.1.1]
* OB2479: phosphoglycolate phosphatase [K06019; EC 3.6.1.1]

Modules complete in this genome
* Cytochrome bc1 complex respiratory unit (M00151)
* Cytochrome c oxidase, prokaryotes (M00155)
* Cytochrome aa3-600 menaquinol oxidase (M00416)
* F-type ATPase, prokaryotes and chloroplasts (M00157)
